Fatty acid activation in Kitasatospora purpeofusca NRRL B 1817
Subsystem of EMBL GEMs Kitasatospora purpeofusca NRRL B 1817, a genome-scale metabolic model of Kitasatospora purpeofusca NRRL B 1817. It holds 6 reactions and 6 genes.
The model file names no subsystems; reactions are grouped by the subsystem or pathway that their identifiers have in BiGG, VMH, KEGG or MetaCyc, so a group may be only a fragment of its pathway.

1. Fatty acid  CoA ligase  hexadecanoate, EC 6.2.1.3
   ATP + CoA + Hexadecanoate (n-C16:0) → AMP + Palmitoyl-CoA (n-C16:0CoA) + Diphosphate  (cytosol)
   Genes: WP_030391493.1 or WP_030395752.1 or WP_030395763.1 or WP_030397485.1 or WP_030397703.1 or WP_051757010.1

2. Fatty acid  CoA ligase  hexadecenoate
   ATP + CoA + Hexadecenoate (n-C16:1) → AMP + Hexadecenoyl-CoA (n-C16:1CoA) + Diphosphate  (cytosol)
   Genes: WP_030395752.1 or WP_030397703.1 or WP_051757010.1

3. Fatty acid  CoA ligase  octadecanoate, EC 6.2.1.3
   ATP + CoA + Octadecanoate (n-C18:0) → AMP + Diphosphate + Stearoyl-CoA (n-C18:0CoA)  (cytosol)
   Genes: WP_051757010.1

4. Fatty acid  CoA ligase  octadecenoate
   ATP + CoA + Octadecenoate (n-C18:1) → AMP + Octadecenoyl-CoA (n-C18:1CoA) + Diphosphate  (cytosol)
   Genes: WP_030395752.1 or WP_030397703.1 or WP_051757010.1

5. Fatty-acid--CoA ligase
   ATP + CoA + Arachidic acid → AMP + Diphosphate + Arachidyl coenzyme A  (cytosol)
   Genes: WP_051757010.1

6. Fatty-acid--CoA ligase (octanoate), EC 6.2.1.3
   ATP + CoA + Octanoate (n-C8:0) → AMP + Octanoyl-CoA (n-C8:0CoA) + Diphosphate  (cytosol)
   Genes: WP_051757010.1